Carnitine biosynthesis in Pseudomonas silesiensis

Class: Amine and polyamine biosynthesis. Proteins placed by automatic annotation (unreviewed entries).

Other members. Genes: PMA3_28055 (A0A191Z0X0)
